ONIVA01G46510 targets
Oryza nivara, PlantRegMap

Method: promoter scan with the factor's binding motif, no further support

Genes with the motif in their promoter (756):
EPlONIG00000000021, EPlONIG00000000022, EPlONIG00000000065, EPlONIG00000000179, EPlONIG00000000301, EPlONIG00000000313, EPlONIG00000000391, EPlONIG00000000413, EPlONIG00000000448, EPlONIG00000000501, EPlONIG00000000548, EPlONIG00000000562, EPlONIG00000000775, EPlONIG00000000783, EPlONIG00000000828, EPlONIG00000000863, EPlONIG00000000887, EPlONIG00000000889, EPlONIG00000000908, EPlONIG00000000943, EPlONIG00000000949, EPlONIG00000000981, EPlONIG00000001051, EPlONIG00000001162, EPlONIG00000001170,
EPlONIG00000001228, EPlONIG00000001281, EPlONIG00000001381, EPlONIG00000001549, EPlONIG00000001637, EPlONIG00000001784, EPlONIG00000001787, EPlONIG00000001889, EPlONIG00000001893, EPlONIG00000001894, EPlONIG00000001901, ONIVA01G00790, ONIVA01G00830, ONIVA01G01160, ONIVA01G01210, ONIVA01G01440, ONIVA01G01450, ONIVA01G01640, ONIVA01G01740, ONIVA01G01750, ONIVA01G01840, ONIVA01G03440, ONIVA01G04100, ONIVA01G05010, ONIVA01G05590,
ONIVA01G05610, ONIVA01G05850, ONIVA01G07300, ONIVA01G08080, ONIVA01G11590, ONIVA01G11880, ONIVA01G12670, ONIVA01G14250, ONIVA01G14300, ONIVA01G14820, ONIVA01G16380, ONIVA01G17340, ONIVA01G17620, ONIVA01G17780, ONIVA01G18250, ONIVA01G18730, ONIVA01G18830, ONIVA01G20050, ONIVA01G20570, ONIVA01G21150, ONIVA01G21420, ONIVA01G22070, ONIVA01G22380, ONIVA01G22400, ONIVA01G23290,
ONIVA01G24530, ONIVA01G24620, ONIVA01G25590, ONIVA01G25760, ONIVA01G26440, ONIVA01G26450, ONIVA01G26600, ONIVA01G26820, ONIVA01G27000, ONIVA01G27110, ONIVA01G29480, ONIVA01G31800, ONIVA01G33500, ONIVA01G33660, ONIVA01G34560, ONIVA01G35160, ONIVA01G37450, ONIVA01G38010, ONIVA01G38210, ONIVA01G38610, ONIVA01G39110, ONIVA01G39430, ONIVA01G39690, ONIVA01G40370, ONIVA01G41710,
ONIVA01G42510, ONIVA01G42770, ONIVA01G43090, ONIVA01G43270, ONIVA01G44370, ONIVA01G44830, ONIVA01G45050, ONIVA01G45220, ONIVA01G46470, ONIVA01G46680, ONIVA01G46810, ONIVA01G47650, ONIVA01G47660, ONIVA01G47720, ONIVA01G47850, ONIVA01G48110, ONIVA01G48230, ONIVA01G48920, ONIVA01G49110, ONIVA01G49200, ONIVA01G49510, ONIVA01G49610, ONIVA01G49690, ONIVA01G49820, ONIVA01G50030,
ONIVA01G50400, ONIVA01G50580, ONIVA01G50620, ONIVA01G50690, ONIVA01G51230, ONIVA01G51680, ONIVA01G52010, ONIVA02G00380, ONIVA02G00410, ONIVA02G00550, ONIVA02G00980, ONIVA02G01450, ONIVA02G01980, ONIVA02G02230, ONIVA02G02370, ONIVA02G02580, ONIVA02G02590, ONIVA02G02690, ONIVA02G02800, ONIVA02G02840, ONIVA02G02850, ONIVA02G03730, ONIVA02G03900, ONIVA02G04700, ONIVA02G05070,
ONIVA02G05730, ONIVA02G05760, ONIVA02G06360, ONIVA02G06780, ONIVA02G06970, ONIVA02G07480, ONIVA02G07550, ONIVA02G08260, ONIVA02G09720, ONIVA02G09860, ONIVA02G10160, ONIVA02G10730, ONIVA02G10840, ONIVA02G11410, ONIVA02G12390, ONIVA02G15030, ONIVA02G15600, ONIVA02G18560, ONIVA02G19220, ONIVA02G19320, ONIVA02G20230, ONIVA02G21640, ONIVA02G21840, ONIVA02G23700, ONIVA02G23840,
ONIVA02G24070, ONIVA02G24380, ONIVA02G25500, ONIVA02G26120, ONIVA02G26350, ONIVA02G27690, ONIVA02G28750, ONIVA02G30610, ONIVA02G30620, ONIVA02G30740, ONIVA02G30810, ONIVA02G30950, ONIVA02G31600, ONIVA02G31730, ONIVA02G32310, ONIVA02G32440, ONIVA02G33440, ONIVA02G34210, ONIVA02G34360, ONIVA02G34420, ONIVA02G35380, ONIVA02G36220, ONIVA02G38730, ONIVA02G39090, ONIVA02G39360,
ONIVA02G39880, ONIVA02G40390, ONIVA02G41290, ONIVA03G00720, ONIVA03G00730, ONIVA03G01130, ONIVA03G01150, ONIVA03G01920, ONIVA03G02290, ONIVA03G02900, ONIVA03G03670, ONIVA03G04000, ONIVA03G04030, ONIVA03G04200, ONIVA03G04360, ONIVA03G04530, ONIVA03G05800, ONIVA03G06930, ONIVA03G07170, ONIVA03G07480, ONIVA03G07530, ONIVA03G10620, ONIVA03G10780, ONIVA03G11280, ONIVA03G11880,
ONIVA03G12090, ONIVA03G12580, ONIVA03G12730, ONIVA03G12820, ONIVA03G12970, ONIVA03G13390, ONIVA03G13560, ONIVA03G13580, ONIVA03G13640, ONIVA03G15300, ONIVA03G15870, ONIVA03G15940, ONIVA03G16410, ONIVA03G16440, ONIVA03G19410, ONIVA03G19660, ONIVA03G19690, ONIVA03G20140, ONIVA03G20850, ONIVA03G21880, ONIVA03G22300, ONIVA03G22360, ONIVA03G22370, ONIVA03G22940, ONIVA03G23980,
ONIVA03G24930, ONIVA03G25070, ONIVA03G25870, ONIVA03G26020, ONIVA03G26460, ONIVA03G26890, ONIVA03G27230, ONIVA03G27870, ONIVA03G28820, ONIVA03G28970, ONIVA03G29200, ONIVA03G29230, ONIVA03G29420, ONIVA03G29790, ONIVA03G29800, ONIVA03G30680, ONIVA03G31050, ONIVA03G31070, ONIVA03G32460, ONIVA03G33150, ONIVA03G33220, ONIVA03G33400, ONIVA03G33650, ONIVA03G33740, ONIVA03G33800,
ONIVA03G33940, ONIVA03G33960, ONIVA03G34590, ONIVA03G35370, ONIVA03G36550, ONIVA03G36650, ONIVA03G37060, ONIVA03G38130, ONIVA03G38580, ONIVA03G39560, ONIVA03G40490, ONIVA03G41550, ONIVA03G41560, ONIVA03G42080, ONIVA03G42140, ONIVA03G43980, ONIVA04G00160, ONIVA04G00590, ONIVA04G01350, ONIVA04G01740, ONIVA04G01800, ONIVA04G02080, ONIVA04G02240, ONIVA04G02370, ONIVA04G03190,
ONIVA04G03310, ONIVA04G03320, ONIVA04G03420, ONIVA04G03810, ONIVA04G04120, ONIVA04G05120, ONIVA04G05590, ONIVA04G05810, ONIVA04G05830, ONIVA04G07010, ONIVA04G07060, ONIVA04G07650, ONIVA04G08790, ONIVA04G08970, ONIVA04G09360, ONIVA04G10110, ONIVA04G10770, ONIVA04G11030, ONIVA04G11300, ONIVA04G11520, ONIVA04G11830, ONIVA04G12490, ONIVA04G12960, ONIVA04G13450, ONIVA04G13750,
ONIVA04G14760, ONIVA04G14800, ONIVA04G16250, ONIVA04G16940, ONIVA04G16960, ONIVA04G17190, ONIVA04G17730, ONIVA04G18230, ONIVA04G18780, ONIVA04G18800, ONIVA04G19440, ONIVA04G19460, ONIVA04G19710, ONIVA04G19970, ONIVA04G20450, ONIVA04G20700, ONIVA04G20790, ONIVA04G21710, ONIVA04G21940, ONIVA04G22040, ONIVA04G22620, ONIVA04G22680, ONIVA04G22770, ONIVA04G22990, ONIVA04G23840,
ONIVA04G24510, ONIVA04G24870, ONIVA04G25030, ONIVA04G25900, ONIVA04G26270, ONIVA04G26770, ONIVA04G26870, ONIVA04G27290, ONIVA04G27420, ONIVA04G28760, ONIVA04G29360, ONIVA04G29450, ONIVA04G29850, ONIVA05G00150, ONIVA05G00330, ONIVA05G00450, ONIVA05G00510, ONIVA05G00810, ONIVA05G01000, ONIVA05G01120, ONIVA05G01340, ONIVA05G02090, ONIVA05G02120, ONIVA05G02280, ONIVA05G02530,
ONIVA05G02540, ONIVA05G02570, ONIVA05G02580, ONIVA05G03090, ONIVA05G03950, ONIVA05G05080, ONIVA05G05710, ONIVA05G05870, ONIVA05G06400, ONIVA05G06550, ONIVA05G07120, ONIVA05G07420, ONIVA05G08280, ONIVA05G08930, ONIVA05G09030, ONIVA05G09460, ONIVA05G09550, ONIVA05G09640, ONIVA05G09850, ONIVA05G10710, ONIVA05G11180, ONIVA05G11610, ONIVA05G11980, ONIVA05G12370, ONIVA05G12780,
ONIVA05G13420, ONIVA05G13890, ONIVA05G15190, ONIVA05G16660, ONIVA05G17490, ONIVA05G18880, ONIVA05G20280, ONIVA05G20930, ONIVA05G21140, ONIVA05G21880, ONIVA05G22510, ONIVA05G22870, ONIVA05G23040, ONIVA05G23600, ONIVA05G23790, ONIVA05G24200, ONIVA05G24380, ONIVA05G25940, ONIVA05G25970, ONIVA05G26720, ONIVA05G27900, ONIVA05G28190, ONIVA05G28500, ONIVA05G29070, ONIVA05G29330,
ONIVA05G29950, ONIVA06G00180, ONIVA06G00260, ONIVA06G00980, ONIVA06G01520, ONIVA06G01530, ONIVA06G02480, ONIVA06G05780, ONIVA06G06530, ONIVA06G07640, ONIVA06G07650, ONIVA06G08260, ONIVA06G09040, ONIVA06G10510, ONIVA06G11190, ONIVA06G12580, ONIVA06G12710, ONIVA06G12720, ONIVA06G13170, ONIVA06G13450, ONIVA06G13640, ONIVA06G13700, ONIVA06G14490, ONIVA06G15150, ONIVA06G15870,
ONIVA06G16510, ONIVA06G16860, ONIVA06G17600, ONIVA06G18980, ONIVA06G19440, ONIVA06G19610, ONIVA06G20160, ONIVA06G20500, ONIVA06G20750, ONIVA06G21020, ONIVA06G21530, ONIVA06G21950, ONIVA06G21990, ONIVA06G22060, ONIVA06G22160, ONIVA06G22220, ONIVA06G22300, ONIVA06G23460, ONIVA06G23800, ONIVA06G24160, ONIVA06G24210, ONIVA06G24700, ONIVA06G24960, ONIVA06G25540, ONIVA06G26060,
ONIVA06G27250, ONIVA06G27910, ONIVA06G28270, ONIVA06G28740, ONIVA06G28760, ONIVA06G29130, ONIVA06G29300, ONIVA06G29520, ONIVA06G30890, ONIVA06G31010, ONIVA06G31060, ONIVA06G31300, ONIVA07G00830, ONIVA07G00840, ONIVA07G01100, ONIVA07G01570, ONIVA07G01710, ONIVA07G02000, ONIVA07G02230, ONIVA07G02460, ONIVA07G03800, ONIVA07G04440, ONIVA07G05890, ONIVA07G06340, ONIVA07G07120,
ONIVA07G07380, ONIVA07G07680, ONIVA07G07920, ONIVA07G08650, ONIVA07G09400, ONIVA07G09670, ONIVA07G09700, ONIVA07G09710, ONIVA07G09840, ONIVA07G10540, ONIVA07G11090, ONIVA07G11280, ONIVA07G11420, ONIVA07G11430, ONIVA07G12480, ONIVA07G13020, ONIVA07G13880, ONIVA07G15020, ONIVA07G15960, ONIVA07G17160, ONIVA07G17340, ONIVA07G19220, ONIVA07G20150, ONIVA07G20520, ONIVA07G20960,
ONIVA07G20990, ONIVA07G21070, ONIVA07G21090, ONIVA07G21270, ONIVA07G21560, ONIVA07G22030, ONIVA07G22930, ONIVA07G24170, ONIVA07G24730, ONIVA07G25840, ONIVA07G26060, ONIVA07G26580, ONIVA07G26730, ONIVA07G27270, ONIVA08G00200, ONIVA08G00280, ONIVA08G00380, ONIVA08G00420, ONIVA08G00580, ONIVA08G00590, ONIVA08G01190, ONIVA08G01740, ONIVA08G01810, ONIVA08G02470, ONIVA08G02480,
ONIVA08G02490, ONIVA08G02530, ONIVA08G04060, ONIVA08G04340, ONIVA08G05150, ONIVA08G05320, ONIVA08G05750, ONIVA08G06640, ONIVA08G07550, ONIVA08G08070, ONIVA08G08220, ONIVA08G08510, ONIVA08G09300, ONIVA08G09810, ONIVA08G10630, ONIVA08G11160, ONIVA08G11500, ONIVA08G11550, ONIVA08G11760, ONIVA08G12090, ONIVA08G12160, ONIVA08G12390, ONIVA08G12750, ONIVA08G13390, ONIVA08G13580,
ONIVA08G14130, ONIVA08G14920, ONIVA08G15750, ONIVA08G16510, ONIVA08G16710, ONIVA08G16740, ONIVA08G16890, ONIVA08G16910, ONIVA08G17330, ONIVA08G18400, ONIVA08G19330, ONIVA08G19640, ONIVA08G21160, ONIVA08G21940, ONIVA08G22810, ONIVA08G23300, ONIVA08G25530, ONIVA08G25710, ONIVA08G26270, ONIVA08G26550, ONIVA08G26560, ONIVA08G26750, ONIVA08G26830, ONIVA09G00440, ONIVA09G02400,
ONIVA09G02470, ONIVA09G02580, ONIVA09G02980, ONIVA09G02990, ONIVA09G03520, ONIVA09G04160, ONIVA09G04260, ONIVA09G04420, ONIVA09G04610, ONIVA09G05360, ONIVA09G05730, ONIVA09G05850, ONIVA09G06120, ONIVA09G06840, ONIVA09G07050, ONIVA09G07620, ONIVA09G07880, ONIVA09G08410, ONIVA09G08990, ONIVA09G09620, ONIVA09G11080, ONIVA09G12110, ONIVA09G12410, ONIVA09G12600, ONIVA09G12650,
ONIVA09G12670, ONIVA09G13760, ONIVA09G14620, ONIVA09G15220, ONIVA09G15970, ONIVA09G15980, ONIVA09G16040, ONIVA09G19430, ONIVA10G00010, ONIVA10G00230, ONIVA10G02490, ONIVA10G03090, ONIVA10G03640, ONIVA10G03690, ONIVA10G04170, ONIVA10G04240, ONIVA10G04810, ONIVA10G04940, ONIVA10G05460, ONIVA10G06080, ONIVA10G06490, ONIVA10G06690, ONIVA10G07020, ONIVA10G09760, ONIVA10G10700,
ONIVA10G11810, ONIVA10G13430, ONIVA10G13910, ONIVA10G15130, ONIVA10G15260, ONIVA10G15370, ONIVA10G16070, ONIVA10G18000, ONIVA10G18060, ONIVA10G18160, ONIVA10G18240, ONIVA10G18400, ONIVA10G18420, ONIVA10G18840, ONIVA10G19110, ONIVA10G19150, ONIVA10G19330, ONIVA10G19940, ONIVA10G20200, ONIVA10G20300, ONIVA10G21700, ONIVA11G00130, ONIVA11G00220, ONIVA11G00540, ONIVA11G01170,
ONIVA11G01830, ONIVA11G02390, ONIVA11G02510, ONIVA11G03230, ONIVA11G03260, ONIVA11G04400, ONIVA11G04690, ONIVA11G05470, ONIVA11G05560, ONIVA11G05710, ONIVA11G05850, ONIVA11G05950, ONIVA11G05970, ONIVA11G05980, ONIVA11G06030, ONIVA11G06220, ONIVA11G06730, ONIVA11G07860, ONIVA11G08440, ONIVA11G09790, ONIVA11G10140, ONIVA11G10620, ONIVA11G10930, ONIVA11G12270, ONIVA11G13840,
ONIVA11G13860, ONIVA11G14150, ONIVA11G15350, ONIVA11G16090, ONIVA11G16740, ONIVA11G17530, ONIVA11G18770, ONIVA11G18910, ONIVA11G18990, ONIVA11G19940, ONIVA11G20050, ONIVA11G20940, ONIVA11G21400, ONIVA11G21540, ONIVA11G22040, ONIVA12G00110, ONIVA12G00500, ONIVA12G00740, ONIVA12G01040, ONIVA12G02630, ONIVA12G02710, ONIVA12G02900, ONIVA12G02950, ONIVA12G03820, ONIVA12G05080,
ONIVA12G05860, ONIVA12G06340, ONIVA12G06490, ONIVA12G06790, ONIVA12G07020, ONIVA12G08380, ONIVA12G08870, ONIVA12G09010, ONIVA12G09160, ONIVA12G09730, ONIVA12G09870, ONIVA12G10100, ONIVA12G10490, ONIVA12G10500, ONIVA12G11870, ONIVA12G12240, ONIVA12G12290, ONIVA12G12370, ONIVA12G14150, ONIVA12G14170, ONIVA12G14580, ONIVA12G14890, ONIVA12G15660, ONIVA12G15840, ONIVA12G16300,
ONIVA12G16580, ONIVA12G17200, ONIVA12G17850, ONIVA12G18000, ONIVA12G18150, ONIVA12G18760
